Biosynthesis of secondary metabolites in Kluyveromyces lactis (part 3 of 6)
Subsystem of ecModel_batch_curated (Yeast-Species-GEMs, ec_Kluyveromyces_lactis_GEM), a genome-scale metabolic model of Kluyveromyces lactis. It holds 891 reactions and 261 genes.

361. 1-acyl-sn-glycerol-3-phosphate acyltransferase (1-16:1, 2-16:1), ER membrane, EC 2.3.1.23, 2.3.1.51
   palmitoleoyl-CoA(4-) + 1-acyl-sn-glycerol 3-phosphate (16:1) → coenzyme A + phosphatidate (1-16:1, 2-16:1)  (endoplasmic reticulum membrane)
   Genes: ALE1 [Q6CJA4_KLULA]

362. PA phosphatase (1-16:1, 2-16:1), ER membrane, EC 3.1.3.4
   H2O + phosphatidate (1-16:1, 2-16:1) → phosphate + diglyceride (1-16:1, 2-16:1)  (endoplasmic reticulum membrane)
   Genes: PAH1 [Q6CRD9_KLULA]

363. DAG kinase (1-16:1, 2-16:1), ER membrane, EC 2.7.1.174
   diglyceride (1-16:1, 2-16:1) + CTP → H+ + phosphatidate (1-16:1, 2-16:1) + CDP  (endoplasmic reticulum membrane)
   Genes: DGK1 [Q6CKR7_KLULA]

364. CDP-diacylglycerol synthase (1-16:1, 2-16:1), ER membrane (No1)
   H+ [endoplasmic reticulum membrane] + phosphatidate (1-16:1, 2-16:1) [endoplasmic reticulum membrane] + CTP [endoplasmic reticulum membrane] + 3.1141e-05 prot_Q6CIR2 [cytoplasm] → diphosphate [endoplasmic reticulum membrane] + CDP-diacylglycerol (1-16:1, 2-16:1) [endoplasmic reticulum membrane]
   Genes: CDS1 [Q6CIR2_KLULA]

365. PS synthase (1-16:1, 2-16:1), ER membrane (No1)
   CDP-diacylglycerol (1-16:1, 2-16:1) [endoplasmic reticulum membrane] + L-serine [endoplasmic reticulum membrane] + 8.547e-07 prot_Q6CKK6 [cytoplasm] → H+ [endoplasmic reticulum membrane] + CMP [endoplasmic reticulum membrane] + phosphatidyl-L-serine (1-16:1, 2-16:1) [endoplasmic reticulum membrane]
   Genes: CHO1 [Q6CKK6_KLULA]

366. CDP-diacylglycerol synthase (1-16:1, 2-16:1), ER membrane (reversible) (No1)
   diphosphate [endoplasmic reticulum membrane] + CDP-diacylglycerol (1-16:1, 2-16:1) [endoplasmic reticulum membrane] + 3.1141e-05 prot_Q6CIR2 [cytoplasm] → H+ [endoplasmic reticulum membrane] + phosphatidate (1-16:1, 2-16:1) [endoplasmic reticulum membrane] + CTP [endoplasmic reticulum membrane]
   Genes: CDS1 [Q6CIR2_KLULA]

367. DAG kinase (1-16:0, 2-16:1), ER membrane, EC 2.7.1.174
   diglyceride (1-16:0, 2-16:1) + CTP → H+ + phosphatidate (1-16:0, 2-16:1) + CDP  (endoplasmic reticulum membrane)
   Genes: DGK1 [Q6CKR7_KLULA]

368. PA phosphatase (1-16:0, 2-16:1), ER membrane, EC 3.1.3.4
   H2O + phosphatidate (1-16:0, 2-16:1) → phosphate + diglyceride (1-16:0, 2-16:1)  (endoplasmic reticulum membrane)
   Genes: PAH1 [Q6CRD9_KLULA]

369. ethanolaminephosphotransferase (1-16:0, 2-16:1), ER membrane, EC 2.7.8.1, 2.7.8.2
   diglyceride (1-16:0, 2-16:1) + CDP-ethanolamine → H+ + CMP + phosphatidylethanolamine (1-16:0, 2-16:1)  (endoplasmic reticulum membrane)
   Genes: EPT1 [YHR123W]

370. PE methyltransferase (1-16:0, 2-16:1), ER membrane (arm)
   phosphatidylethanolamine (1-16:0, 2-16:1) + S-adenosyl-L-methionine → pmet_r_2488  (endoplasmic reticulum membrane)
   Genes: CHO2 [CHO2_KLULA] or OPI3 [Q6CV75_KLULA]

371. PE methyltransferase (1-16:0, 2-16:1), ER membrane (No1)
   pmet_r_2488 [endoplasmic reticulum membrane] + 9.7012e-06 prot_Q6CJI9 [cytoplasm] → H+ [endoplasmic reticulum membrane] + S-adenosyl-L-homocysteine [endoplasmic reticulum membrane] + phosphatidyl-N-methylethanolamine (1-16:0, 2-16:1) [endoplasmic reticulum membrane]
   Genes: CHO2 [CHO2_KLULA]

372. phosphatidyl-N-methylethanolamine methyltransferase (1-16:0, 2-16:1), ER membrane (No1)
   S-adenosyl-L-methionine [endoplasmic reticulum membrane] + phosphatidyl-N-methylethanolamine (1-16:0, 2-16:1) [endoplasmic reticulum membrane] + 3.9683e-05 prot_Q6CV75 [cytoplasm] → H+ [endoplasmic reticulum membrane] + S-adenosyl-L-homocysteine [endoplasmic reticulum membrane] + phosphatidyl-N,N-dimethylethanolamine (1-16:0, 2-16:1) [endoplasmic reticulum membrane]
   Genes: OPI3 [Q6CV75_KLULA]

373. phosphatidyl-N,N-dimethylethanolamine methyltransferase (1-16:0, 2-16:1), ER membrane (No1)
   S-adenosyl-L-methionine [endoplasmic reticulum membrane] + phosphatidyl-N,N-dimethylethanolamine (1-16:0, 2-16:1) [endoplasmic reticulum membrane] + 3.9683e-05 prot_Q6CV75 [cytoplasm] → H+ [endoplasmic reticulum membrane] + S-adenosyl-L-homocysteine [endoplasmic reticulum membrane] + phosphatidylcholine (1-16:0, 2-16:1) [endoplasmic reticulum membrane]
   Genes: OPI3 [Q6CV75_KLULA]

374. PE methyltransferase (1-16:0, 2-16:1), ER membrane (No2)
   pmet_r_2488 [endoplasmic reticulum membrane] + 3.9683e-05 prot_Q6CV75 [cytoplasm] → H+ [endoplasmic reticulum membrane] + S-adenosyl-L-homocysteine [endoplasmic reticulum membrane] + phosphatidyl-N-methylethanolamine (1-16:0, 2-16:1) [endoplasmic reticulum membrane]
   Genes: OPI3 [Q6CV75_KLULA]

375. cholinephosphotransferase (1-16:0, 2-16:1), ER membrane, EC 2.7.8.1, 2.7.8.2
   diglyceride (1-16:0, 2-16:1) + CDP-choline → H+ + CMP + phosphatidylcholine (1-16:0, 2-16:1)  (endoplasmic reticulum membrane)
   Genes: EPT1 [YHR123W] or CPT1 [Q6CIS5_KLULA]

376. CDP-diacylglycerol synthase (1-16:0, 2-16:1), ER membrane (No1)
   H+ [endoplasmic reticulum membrane] + phosphatidate (1-16:0, 2-16:1) [endoplasmic reticulum membrane] + CTP [endoplasmic reticulum membrane] + 3.1141e-05 prot_Q6CIR2 [cytoplasm] → diphosphate [endoplasmic reticulum membrane] + CDP-diacylglycerol (1-16:0, 2-16:1) [endoplasmic reticulum membrane]
   Genes: CDS1 [Q6CIR2_KLULA]

377. PS synthase (1-16:0, 2-16:1), ER membrane (No1)
   CDP-diacylglycerol (1-16:0, 2-16:1) [endoplasmic reticulum membrane] + L-serine [endoplasmic reticulum membrane] + 8.547e-07 prot_Q6CKK6 [cytoplasm] → H+ [endoplasmic reticulum membrane] + CMP [endoplasmic reticulum membrane] + phosphatidyl-L-serine (1-16:0, 2-16:1) [endoplasmic reticulum membrane]
   Genes: CHO1 [Q6CKK6_KLULA]

378. CDP-diacylglycerol synthase (1-16:0, 2-16:1), ER membrane (reversible) (No1)
   diphosphate [endoplasmic reticulum membrane] + CDP-diacylglycerol (1-16:0, 2-16:1) [endoplasmic reticulum membrane] + 3.1141e-05 prot_Q6CIR2 [cytoplasm] → H+ [endoplasmic reticulum membrane] + phosphatidate (1-16:0, 2-16:1) [endoplasmic reticulum membrane] + CTP [endoplasmic reticulum membrane]
   Genes: CDS1 [Q6CIR2_KLULA]

379. DAG kinase (1-18:0, 2-16:1), ER membrane, EC 2.7.1.174
   diglyceride (1-18:0, 2-16:1) + CTP → H+ + phosphatidate (1-18:0, 2-16:1) + CDP  (endoplasmic reticulum membrane)
   Genes: DGK1 [Q6CKR7_KLULA]

380. PA phosphatase (1-18:0, 2-16:1), ER membrane, EC 3.1.3.4
   H2O + phosphatidate (1-18:0, 2-16:1) → phosphate + diglyceride (1-18:0, 2-16:1)  (endoplasmic reticulum membrane)
   Genes: PAH1 [Q6CRD9_KLULA]

381. ethanolaminephosphotransferase (1-18:0, 2-16:1), ER membrane, EC 2.7.8.1, 2.7.8.2
   diglyceride (1-18:0, 2-16:1) + CDP-ethanolamine → H+ + CMP + phosphatidylethanolamine (1-18:0, 2-16:1)  (endoplasmic reticulum membrane)
   Genes: EPT1 [YHR123W]

382. PE methyltransferase (1-18:0, 2-16:1), ER membrane (arm)
   S-adenosyl-L-methionine + phosphatidylethanolamine (1-18:0, 2-16:1) → pmet_r_2490  (endoplasmic reticulum membrane)
   Genes: CHO2 [CHO2_KLULA] or OPI3 [Q6CV75_KLULA]

383. PE methyltransferase (1-18:0, 2-16:1), ER membrane (No1)
   9.7012e-06 prot_Q6CJI9 [cytoplasm] + pmet_r_2490 [endoplasmic reticulum membrane] → H+ [endoplasmic reticulum membrane] + S-adenosyl-L-homocysteine [endoplasmic reticulum membrane] + phosphatidyl-N-methylethanolamine (1-18:0, 2-16:1) [endoplasmic reticulum membrane]
   Genes: CHO2 [CHO2_KLULA]

384. phosphatidyl-N-methylethanolamine methyltransferase (1-18:0, 2-16:1), ER membrane (No1)
   S-adenosyl-L-methionine [endoplasmic reticulum membrane] + phosphatidyl-N-methylethanolamine (1-18:0, 2-16:1) [endoplasmic reticulum membrane] + 3.9683e-05 prot_Q6CV75 [cytoplasm] → H+ [endoplasmic reticulum membrane] + S-adenosyl-L-homocysteine [endoplasmic reticulum membrane] + phosphatidyl-N,N-dimethylethanolamine (1-18:0, 2-16:1) [endoplasmic reticulum membrane]
   Genes: OPI3 [Q6CV75_KLULA]

385. phosphatidyl-N,N-dimethylethanolamine methyltransferase (1-18:0, 2-16:1), ER membrane (No1)
   S-adenosyl-L-methionine [endoplasmic reticulum membrane] + phosphatidyl-N,N-dimethylethanolamine (1-18:0, 2-16:1) [endoplasmic reticulum membrane] + 3.9683e-05 prot_Q6CV75 [cytoplasm] → H+ [endoplasmic reticulum membrane] + S-adenosyl-L-homocysteine [endoplasmic reticulum membrane] + phosphatidylcholine (1-18:0, 2-16:1) [endoplasmic reticulum membrane]
   Genes: OPI3 [Q6CV75_KLULA]

386. PE methyltransferase (1-18:0, 2-16:1), ER membrane (No2)
   3.9683e-05 prot_Q6CV75 [cytoplasm] + pmet_r_2490 [endoplasmic reticulum membrane] → H+ [endoplasmic reticulum membrane] + S-adenosyl-L-homocysteine [endoplasmic reticulum membrane] + phosphatidyl-N-methylethanolamine (1-18:0, 2-16:1) [endoplasmic reticulum membrane]
   Genes: OPI3 [Q6CV75_KLULA]

387. cholinephosphotransferase (1-18:0, 2-16:1), ER membrane, EC 2.7.8.1, 2.7.8.2
   diglyceride (1-18:0, 2-16:1) + CDP-choline → H+ + CMP + phosphatidylcholine (1-18:0, 2-16:1)  (endoplasmic reticulum membrane)
   Genes: EPT1 [YHR123W] or CPT1 [Q6CIS5_KLULA]

388. CDP-diacylglycerol synthase (1-18:0, 2-16:1), ER membrane (No1)
   H+ [endoplasmic reticulum membrane] + phosphatidate (1-18:0, 2-16:1) [endoplasmic reticulum membrane] + CTP [endoplasmic reticulum membrane] + 3.1141e-05 prot_Q6CIR2 [cytoplasm] → diphosphate [endoplasmic reticulum membrane] + CDP-diacylglycerol (1-18:0, 2-16:1) [endoplasmic reticulum membrane]
   Genes: CDS1 [Q6CIR2_KLULA]

389. PS synthase (1-18:0, 2-16:1), ER membrane (No1)
   CDP-diacylglycerol (1-18:0, 2-16:1) [endoplasmic reticulum membrane] + L-serine [endoplasmic reticulum membrane] + 8.547e-07 prot_Q6CKK6 [cytoplasm] → H+ [endoplasmic reticulum membrane] + CMP [endoplasmic reticulum membrane] + phosphatidyl-L-serine (1-18:0, 2-16:1) [endoplasmic reticulum membrane]
   Genes: CHO1 [Q6CKK6_KLULA]

390. CDP-diacylglycerol synthase (1-18:0, 2-16:1), ER membrane (reversible) (No1)
   diphosphate [endoplasmic reticulum membrane] + CDP-diacylglycerol (1-18:0, 2-16:1) [endoplasmic reticulum membrane] + 3.1141e-05 prot_Q6CIR2 [cytoplasm] → H+ [endoplasmic reticulum membrane] + phosphatidate (1-18:0, 2-16:1) [endoplasmic reticulum membrane] + CTP [endoplasmic reticulum membrane]
   Genes: CDS1 [Q6CIR2_KLULA]

391. DAG kinase (1-18:1, 2-16:1), ER membrane, EC 2.7.1.174
   diglyceride (1-18:1, 2-16:1) + CTP → H+ + phosphatidate (1-18:1, 2-16:1) + CDP  (endoplasmic reticulum membrane)
   Genes: DGK1 [Q6CKR7_KLULA]

392. PA phosphatase (1-18:1, 2-16:1), ER membrane, EC 3.1.3.4
   H2O + phosphatidate (1-18:1, 2-16:1) → phosphate + diglyceride (1-18:1, 2-16:1)  (endoplasmic reticulum membrane)
   Genes: PAH1 [Q6CRD9_KLULA]

393. ethanolaminephosphotransferase (1-18:1, 2-16:1), ER membrane, EC 2.7.8.1, 2.7.8.2
   diglyceride (1-18:1, 2-16:1) + CDP-ethanolamine → H+ + CMP + phosphatidylethanolamine (1-18:1, 2-16:1)  (endoplasmic reticulum membrane)
   Genes: EPT1 [YHR123W]

394. PE methyltransferase (1-18:1, 2-16:1), ER membrane (arm)
   S-adenosyl-L-methionine + phosphatidylethanolamine (1-18:1, 2-16:1) → pmet_r_2491  (endoplasmic reticulum membrane)
   Genes: CHO2 [CHO2_KLULA] or OPI3 [Q6CV75_KLULA]

395. PE methyltransferase (1-18:1, 2-16:1), ER membrane (No1)
   9.7012e-06 prot_Q6CJI9 [cytoplasm] + pmet_r_2491 [endoplasmic reticulum membrane] → H+ [endoplasmic reticulum membrane] + S-adenosyl-L-homocysteine [endoplasmic reticulum membrane] + phosphatidyl-N-methylethanolamine (1-18:1, 2-16:1) [endoplasmic reticulum membrane]
   Genes: CHO2 [CHO2_KLULA]

396. phosphatidyl-N-methylethanolamine methyltransferase (1-18:1, 2-16:1), ER membrane (No1)
   S-adenosyl-L-methionine [endoplasmic reticulum membrane] + phosphatidyl-N-methylethanolamine (1-18:1, 2-16:1) [endoplasmic reticulum membrane] + 3.9683e-05 prot_Q6CV75 [cytoplasm] → H+ [endoplasmic reticulum membrane] + S-adenosyl-L-homocysteine [endoplasmic reticulum membrane] + phosphatidyl-N,N-dimethylethanolamine (1-18:1, 2-16:1) [endoplasmic reticulum membrane]
   Genes: OPI3 [Q6CV75_KLULA]

397. phosphatidyl-N,N-dimethylethanolamine methyltransferase (1-18:1, 2-16:1), ER membrane (No1)
   S-adenosyl-L-methionine [endoplasmic reticulum membrane] + phosphatidyl-N,N-dimethylethanolamine (1-18:1, 2-16:1) [endoplasmic reticulum membrane] + 3.9683e-05 prot_Q6CV75 [cytoplasm] → H+ [endoplasmic reticulum membrane] + S-adenosyl-L-homocysteine [endoplasmic reticulum membrane] + phosphatidylcholine (1-18:1, 2-16:1) [endoplasmic reticulum membrane]
   Genes: OPI3 [Q6CV75_KLULA]

398. PE methyltransferase (1-18:1, 2-16:1), ER membrane (No2)
   3.9683e-05 prot_Q6CV75 [cytoplasm] + pmet_r_2491 [endoplasmic reticulum membrane] → H+ [endoplasmic reticulum membrane] + S-adenosyl-L-homocysteine [endoplasmic reticulum membrane] + phosphatidyl-N-methylethanolamine (1-18:1, 2-16:1) [endoplasmic reticulum membrane]
   Genes: OPI3 [Q6CV75_KLULA]

399. cholinephosphotransferase (1-18:1, 2-16:1), ER membrane, EC 2.7.8.1, 2.7.8.2
   diglyceride (1-18:1, 2-16:1) + CDP-choline → H+ + CMP + phosphatidylcholine (1-18:1, 2-16:1)  (endoplasmic reticulum membrane)
   Genes: EPT1 [YHR123W] or CPT1 [Q6CIS5_KLULA]

400. CDP-diacylglycerol synthase (1-18:1, 2-16:1), ER membrane (No1)
   H+ [endoplasmic reticulum membrane] + phosphatidate (1-18:1, 2-16:1) [endoplasmic reticulum membrane] + CTP [endoplasmic reticulum membrane] + 3.1141e-05 prot_Q6CIR2 [cytoplasm] → diphosphate [endoplasmic reticulum membrane] + CDP-diacylglycerol (1-18:1, 2-16:1) [endoplasmic reticulum membrane]
   Genes: CDS1 [Q6CIR2_KLULA]

401. PS synthase (1-18:1, 2-16:1), ER membrane (No1)
   CDP-diacylglycerol (1-18:1, 2-16:1) [endoplasmic reticulum membrane] + L-serine [endoplasmic reticulum membrane] + 8.547e-07 prot_Q6CKK6 [cytoplasm] → H+ [endoplasmic reticulum membrane] + CMP [endoplasmic reticulum membrane] + phosphatidyl-L-serine (1-18:1, 2-16:1) [endoplasmic reticulum membrane]
   Genes: CHO1 [Q6CKK6_KLULA]

402. CDP-diacylglycerol synthase (1-18:1, 2-16:1), ER membrane (reversible) (No1)
   diphosphate [endoplasmic reticulum membrane] + CDP-diacylglycerol (1-18:1, 2-16:1) [endoplasmic reticulum membrane] + 3.1141e-05 prot_Q6CIR2 [cytoplasm] → H+ [endoplasmic reticulum membrane] + phosphatidate (1-18:1, 2-16:1) [endoplasmic reticulum membrane] + CTP [endoplasmic reticulum membrane]
   Genes: CDS1 [Q6CIR2_KLULA]

403. DAG kinase (1-16:0, 2-18:1), ER membrane, EC 2.7.1.174
   diglyceride (1-16:0, 2-18:1) + CTP → H+ + phosphatidate (1-16:0, 2-18:1) + CDP  (endoplasmic reticulum membrane)
   Genes: DGK1 [Q6CKR7_KLULA]

404. PA phosphatase (1-16:0, 2-18:1), ER membrane, EC 3.1.3.4
   H2O + phosphatidate (1-16:0, 2-18:1) → phosphate + diglyceride (1-16:0, 2-18:1)  (endoplasmic reticulum membrane)
   Genes: PAH1 [Q6CRD9_KLULA]

405. ethanolaminephosphotransferase (1-16:0, 2-18:1), ER membrane, EC 2.7.8.1, 2.7.8.2
   diglyceride (1-16:0, 2-18:1) + CDP-ethanolamine → H+ + CMP + phosphatidylethanolamine (1-16:0, 2-18:1)  (endoplasmic reticulum membrane)
   Genes: EPT1 [YHR123W]

406. PE methyltransferase (1-16:0, 2-18:1), ER membrane (arm)
   S-adenosyl-L-methionine + phosphatidylethanolamine (1-16:0, 2-18:1) → pmet_r_2492  (endoplasmic reticulum membrane)
   Genes: CHO2 [CHO2_KLULA] or OPI3 [Q6CV75_KLULA]

407. PE methyltransferase (1-16:0, 2-18:1), ER membrane (No1)
   9.7012e-06 prot_Q6CJI9 [cytoplasm] + pmet_r_2492 [endoplasmic reticulum membrane] → H+ [endoplasmic reticulum membrane] + S-adenosyl-L-homocysteine [endoplasmic reticulum membrane] + phosphatidyl-N-methylethanolamine (1-16:0, 2-18:1) [endoplasmic reticulum membrane]
   Genes: CHO2 [CHO2_KLULA]

408. phosphatidyl-N-methylethanolamine methyltransferase (1-16:0, 2-18:1), ER membrane (No1)
   S-adenosyl-L-methionine [endoplasmic reticulum membrane] + phosphatidyl-N-methylethanolamine (1-16:0, 2-18:1) [endoplasmic reticulum membrane] + 3.9683e-05 prot_Q6CV75 [cytoplasm] → H+ [endoplasmic reticulum membrane] + S-adenosyl-L-homocysteine [endoplasmic reticulum membrane] + phosphatidyl-N,N-dimethylethanolamine (1-16:0, 2-18:1) [endoplasmic reticulum membrane]
   Genes: OPI3 [Q6CV75_KLULA]

409. phosphatidyl-N,N-dimethylethanolamine methyltransferase (1-16:0, 2-18:1), ER membrane (No1)
   S-adenosyl-L-methionine [endoplasmic reticulum membrane] + phosphatidyl-N,N-dimethylethanolamine (1-16:0, 2-18:1) [endoplasmic reticulum membrane] + 3.9683e-05 prot_Q6CV75 [cytoplasm] → H+ [endoplasmic reticulum membrane] + S-adenosyl-L-homocysteine [endoplasmic reticulum membrane] + phosphatidylcholine (1-16:0, 2-18:1) [endoplasmic reticulum membrane]
   Genes: OPI3 [Q6CV75_KLULA]

410. PE methyltransferase (1-16:0, 2-18:1), ER membrane (No2)
   3.9683e-05 prot_Q6CV75 [cytoplasm] + pmet_r_2492 [endoplasmic reticulum membrane] → H+ [endoplasmic reticulum membrane] + S-adenosyl-L-homocysteine [endoplasmic reticulum membrane] + phosphatidyl-N-methylethanolamine (1-16:0, 2-18:1) [endoplasmic reticulum membrane]
   Genes: OPI3 [Q6CV75_KLULA]

411. cholinephosphotransferase (1-16:0, 2-18:1), ER membrane, EC 2.7.8.1, 2.7.8.2
   diglyceride (1-16:0, 2-18:1) + CDP-choline → H+ + CMP + phosphatidylcholine (1-16:0, 2-18:1)  (endoplasmic reticulum membrane)
   Genes: EPT1 [YHR123W] or CPT1 [Q6CIS5_KLULA]

412. CDP-diacylglycerol synthase (1-16:0, 2-18:1), ER membrane (No1)
   H+ [endoplasmic reticulum membrane] + phosphatidate (1-16:0, 2-18:1) [endoplasmic reticulum membrane] + CTP [endoplasmic reticulum membrane] + 3.1141e-05 prot_Q6CIR2 [cytoplasm] → diphosphate [endoplasmic reticulum membrane] + CDP-diacylglycerol (1-16:0, 2-18:1) [endoplasmic reticulum membrane]
   Genes: CDS1 [Q6CIR2_KLULA]

413. PS synthase (1-16:0, 2-18:1), ER membrane (No1)
   CDP-diacylglycerol (1-16:0, 2-18:1) [endoplasmic reticulum membrane] + L-serine [endoplasmic reticulum membrane] + 8.547e-07 prot_Q6CKK6 [cytoplasm] → H+ [endoplasmic reticulum membrane] + CMP [endoplasmic reticulum membrane] + phosphatidyl-L-serine (1-16:0, 2-18:1) [endoplasmic reticulum membrane]
   Genes: CHO1 [Q6CKK6_KLULA]

414. CDP-diacylglycerol synthase (1-16:0, 2-18:1), ER membrane (reversible) (No1)
   diphosphate [endoplasmic reticulum membrane] + CDP-diacylglycerol (1-16:0, 2-18:1) [endoplasmic reticulum membrane] + 3.1141e-05 prot_Q6CIR2 [cytoplasm] → H+ [endoplasmic reticulum membrane] + phosphatidate (1-16:0, 2-18:1) [endoplasmic reticulum membrane] + CTP [endoplasmic reticulum membrane]
   Genes: CDS1 [Q6CIR2_KLULA]

415. DAG kinase (1-16:1, 2-18:1), ER membrane, EC 2.7.1.174
   diglyceride (1-16:1, 2-18:1) + CTP → H+ + phosphatidate (1-16:1, 2-18:1) + CDP  (endoplasmic reticulum membrane)
   Genes: DGK1 [Q6CKR7_KLULA]

416. PA phosphatase (1-16:1, 2-18:1), ER membrane, EC 3.1.3.4
   H2O + phosphatidate (1-16:1, 2-18:1) → phosphate + diglyceride (1-16:1, 2-18:1)  (endoplasmic reticulum membrane)
   Genes: PAH1 [Q6CRD9_KLULA]

417. ethanolaminephosphotransferase (1-16:1, 2-18:1), ER membrane, EC 2.7.8.1, 2.7.8.2
   diglyceride (1-16:1, 2-18:1) + CDP-ethanolamine → H+ + CMP + phosphatidylethanolamine (1-16:1, 2-18:1)  (endoplasmic reticulum membrane)
   Genes: EPT1 [YHR123W]

418. PE methyltransferase (1-16:1, 2-18:1), ER membrane (arm)
   S-adenosyl-L-methionine + phosphatidylethanolamine (1-16:1, 2-18:1) → pmet_r_2493  (endoplasmic reticulum membrane)
   Genes: CHO2 [CHO2_KLULA] or OPI3 [Q6CV75_KLULA]

419. PE methyltransferase (1-16:1, 2-18:1), ER membrane (No1)
   9.7012e-06 prot_Q6CJI9 [cytoplasm] + pmet_r_2493 [endoplasmic reticulum membrane] → H+ [endoplasmic reticulum membrane] + S-adenosyl-L-homocysteine [endoplasmic reticulum membrane] + phosphatidyl-N-methylethanolamine (1-16:1, 2-18:1) [endoplasmic reticulum membrane]
   Genes: CHO2 [CHO2_KLULA]

420. phosphatidyl-N-methylethanolamine methyltransferase (1-16:1, 2-18:1), ER membrane (No1)
   S-adenosyl-L-methionine [endoplasmic reticulum membrane] + phosphatidyl-N-methylethanolamine (1-16:1, 2-18:1) [endoplasmic reticulum membrane] + 3.9683e-05 prot_Q6CV75 [cytoplasm] → H+ [endoplasmic reticulum membrane] + S-adenosyl-L-homocysteine [endoplasmic reticulum membrane] + phosphatidyl-N,N-dimethylethanolamine (1-16:1, 2-18:1) [endoplasmic reticulum membrane]
   Genes: OPI3 [Q6CV75_KLULA]

421. phosphatidyl-N,N-dimethylethanolamine methyltransferase (1-16:1, 2-18:1), ER membrane (No1)
   S-adenosyl-L-methionine [endoplasmic reticulum membrane] + phosphatidyl-N,N-dimethylethanolamine (1-16:1, 2-18:1) [endoplasmic reticulum membrane] + 3.9683e-05 prot_Q6CV75 [cytoplasm] → H+ [endoplasmic reticulum membrane] + S-adenosyl-L-homocysteine [endoplasmic reticulum membrane] + phosphatidylcholine (1-16:1, 2-18:1) [endoplasmic reticulum membrane]
   Genes: OPI3 [Q6CV75_KLULA]

422. PE methyltransferase (1-16:1, 2-18:1), ER membrane (No2)
   3.9683e-05 prot_Q6CV75 [cytoplasm] + pmet_r_2493 [endoplasmic reticulum membrane] → H+ [endoplasmic reticulum membrane] + S-adenosyl-L-homocysteine [endoplasmic reticulum membrane] + phosphatidyl-N-methylethanolamine (1-16:1, 2-18:1) [endoplasmic reticulum membrane]
   Genes: OPI3 [Q6CV75_KLULA]

423. cholinephosphotransferase (1-16:1, 2-18:1), ER membrane, EC 2.7.8.1, 2.7.8.2
   diglyceride (1-16:1, 2-18:1) + CDP-choline → H+ + CMP + phosphatidylcholine (1-16:1, 2-18:1)  (endoplasmic reticulum membrane)
   Genes: EPT1 [YHR123W] or CPT1 [Q6CIS5_KLULA]

424. CDP-diacylglycerol synthase (1-16:1, 2-18:1), ER membrane (No1)
   H+ [endoplasmic reticulum membrane] + phosphatidate (1-16:1, 2-18:1) [endoplasmic reticulum membrane] + CTP [endoplasmic reticulum membrane] + 3.1141e-05 prot_Q6CIR2 [cytoplasm] → diphosphate [endoplasmic reticulum membrane] + CDP-diacylglycerol (1-16:1, 2-18:1) [endoplasmic reticulum membrane]
   Genes: CDS1 [Q6CIR2_KLULA]

425. PS synthase (1-16:1, 2-18:1), ER membrane (No1)
   CDP-diacylglycerol (1-16:1, 2-18:1) [endoplasmic reticulum membrane] + L-serine [endoplasmic reticulum membrane] + 8.547e-07 prot_Q6CKK6 [cytoplasm] → H+ [endoplasmic reticulum membrane] + CMP [endoplasmic reticulum membrane] + phosphatidyl-L-serine (1-16:1, 2-18:1) [endoplasmic reticulum membrane]
   Genes: CHO1 [Q6CKK6_KLULA]

426. CDP-diacylglycerol synthase (1-16:1, 2-18:1), ER membrane (reversible) (No1)
   diphosphate [endoplasmic reticulum membrane] + CDP-diacylglycerol (1-16:1, 2-18:1) [endoplasmic reticulum membrane] + 3.1141e-05 prot_Q6CIR2 [cytoplasm] → H+ [endoplasmic reticulum membrane] + phosphatidate (1-16:1, 2-18:1) [endoplasmic reticulum membrane] + CTP [endoplasmic reticulum membrane]
   Genes: CDS1 [Q6CIR2_KLULA]

427. DAG kinase (1-18:0, 2-18:1), ER membrane, EC 2.7.1.174
   diglyceride (1-18:0, 2-18:1) + CTP → H+ + phosphatidate (1-18:0, 2-18:1) + CDP  (endoplasmic reticulum membrane)
   Genes: DGK1 [Q6CKR7_KLULA]

428. PA phosphatase (1-18:0, 2-18:1), ER membrane, EC 3.1.3.4
   H2O + phosphatidate (1-18:0, 2-18:1) → phosphate + diglyceride (1-18:0, 2-18:1)  (endoplasmic reticulum membrane)
   Genes: PAH1 [Q6CRD9_KLULA]

429. ethanolaminephosphotransferase (1-18:0, 2-18:1), ER membrane, EC 2.7.8.1, 2.7.8.2
   diglyceride (1-18:0, 2-18:1) + CDP-ethanolamine → H+ + CMP + phosphatidylethanolamine (1-18:0, 2-18:1)  (endoplasmic reticulum membrane)
   Genes: EPT1 [YHR123W]

430. PE methyltransferase (1-18:0, 2-18:1), ER membrane (arm)
   S-adenosyl-L-methionine + phosphatidylethanolamine (1-18:0, 2-18:1) → pmet_r_2494  (endoplasmic reticulum membrane)
   Genes: CHO2 [CHO2_KLULA] or OPI3 [Q6CV75_KLULA]

431. PE methyltransferase (1-18:0, 2-18:1), ER membrane (No1)
   9.7012e-06 prot_Q6CJI9 [cytoplasm] + pmet_r_2494 [endoplasmic reticulum membrane] → H+ [endoplasmic reticulum membrane] + S-adenosyl-L-homocysteine [endoplasmic reticulum membrane] + phosphatidyl-N-methylethanolamine (1-18:0, 2-18:1) [endoplasmic reticulum membrane]
   Genes: CHO2 [CHO2_KLULA]

432. phosphatidyl-N-methylethanolamine methyltransferase (1-18:0, 2-18:1), ER membrane (No1)
   S-adenosyl-L-methionine [endoplasmic reticulum membrane] + phosphatidyl-N-methylethanolamine (1-18:0, 2-18:1) [endoplasmic reticulum membrane] + 3.9683e-05 prot_Q6CV75 [cytoplasm] → H+ [endoplasmic reticulum membrane] + S-adenosyl-L-homocysteine [endoplasmic reticulum membrane] + phosphatidyl-N,N-dimethylethanolamine (1-18:0, 2-18:1) [endoplasmic reticulum membrane]
   Genes: OPI3 [Q6CV75_KLULA]

433. phosphatidyl-N,N-dimethylethanolamine methyltransferase (1-18:0, 2-18:1), ER membrane (No1)
   S-adenosyl-L-methionine [endoplasmic reticulum membrane] + phosphatidyl-N,N-dimethylethanolamine (1-18:0, 2-18:1) [endoplasmic reticulum membrane] + 3.9683e-05 prot_Q6CV75 [cytoplasm] → H+ [endoplasmic reticulum membrane] + S-adenosyl-L-homocysteine [endoplasmic reticulum membrane] + phosphatidylcholine (1-18:0, 2-18:1) [endoplasmic reticulum membrane]
   Genes: OPI3 [Q6CV75_KLULA]

434. PE methyltransferase (1-18:0, 2-18:1), ER membrane (No2)
   3.9683e-05 prot_Q6CV75 [cytoplasm] + pmet_r_2494 [endoplasmic reticulum membrane] → H+ [endoplasmic reticulum membrane] + S-adenosyl-L-homocysteine [endoplasmic reticulum membrane] + phosphatidyl-N-methylethanolamine (1-18:0, 2-18:1) [endoplasmic reticulum membrane]
   Genes: OPI3 [Q6CV75_KLULA]

435. cholinephosphotransferase (1-18:0, 2-18:1), ER membrane, EC 2.7.8.1, 2.7.8.2
   diglyceride (1-18:0, 2-18:1) + CDP-choline → H+ + CMP + phosphatidylcholine (1-18:0, 2-18:1)  (endoplasmic reticulum membrane)
   Genes: EPT1 [YHR123W] or CPT1 [Q6CIS5_KLULA]

436. CDP-diacylglycerol synthase (1-18:0, 2-18:1), ER membrane (No1)
   H+ [endoplasmic reticulum membrane] + phosphatidate (1-18:0, 2-18:1) [endoplasmic reticulum membrane] + CTP [endoplasmic reticulum membrane] + 3.1141e-05 prot_Q6CIR2 [cytoplasm] → diphosphate [endoplasmic reticulum membrane] + CDP-diacylglycerol (1-18:0, 2-18:1) [endoplasmic reticulum membrane]
   Genes: CDS1 [Q6CIR2_KLULA]

437. PS synthase (1-18:0, 2-18:1), ER membrane (No1)
   CDP-diacylglycerol (1-18:0, 2-18:1) [endoplasmic reticulum membrane] + L-serine [endoplasmic reticulum membrane] + 8.547e-07 prot_Q6CKK6 [cytoplasm] → H+ [endoplasmic reticulum membrane] + CMP [endoplasmic reticulum membrane] + phosphatidyl-L-serine (1-18:0, 2-18:1) [endoplasmic reticulum membrane]
   Genes: CHO1 [Q6CKK6_KLULA]

438. CDP-diacylglycerol synthase (1-18:0, 2-18:1), ER membrane (reversible) (No1)
   diphosphate [endoplasmic reticulum membrane] + CDP-diacylglycerol (1-18:0, 2-18:1) [endoplasmic reticulum membrane] + 3.1141e-05 prot_Q6CIR2 [cytoplasm] → H+ [endoplasmic reticulum membrane] + phosphatidate (1-18:0, 2-18:1) [endoplasmic reticulum membrane] + CTP [endoplasmic reticulum membrane]
   Genes: CDS1 [Q6CIR2_KLULA]

439. DAG kinase (1-18:1, 2-18:1), ER membrane, EC 2.7.1.174
   diglyceride (1-18:1, 2-18:1) + CTP → H+ + phosphatidate (1-18:1, 2-18:1) + CDP  (endoplasmic reticulum membrane)
   Genes: DGK1 [Q6CKR7_KLULA]

440. PA phosphatase (1-18:1, 2-18:1), ER membrane, EC 3.1.3.4
   H2O + phosphatidate (1-18:1, 2-18:1) → phosphate + diglyceride (1-18:1, 2-18:1)  (endoplasmic reticulum membrane)
   Genes: PAH1 [Q6CRD9_KLULA]

441. ethanolaminephosphotransferase (1-18:1, 2-18:1), ER membrane, EC 2.7.8.1, 2.7.8.2
   diglyceride (1-18:1, 2-18:1) + CDP-ethanolamine → H+ + CMP + phosphatidylethanolamine (1-18:1, 2-18:1)  (endoplasmic reticulum membrane)
   Genes: EPT1 [YHR123W]

442. PE methyltransferase (1-18:1, 2-18:1), ER membrane (arm)
   S-adenosyl-L-methionine + phosphatidylethanolamine (1-18:1, 2-18:1) → pmet_r_2495  (endoplasmic reticulum membrane)
   Genes: CHO2 [CHO2_KLULA] or OPI3 [Q6CV75_KLULA]

443. PE methyltransferase (1-18:1, 2-18:1), ER membrane (No1)
   9.7012e-06 prot_Q6CJI9 [cytoplasm] + pmet_r_2495 [endoplasmic reticulum membrane] → H+ [endoplasmic reticulum membrane] + S-adenosyl-L-homocysteine [endoplasmic reticulum membrane] + phosphatidyl-N-methylethanolamine (1-18:1, 2-18:1) [endoplasmic reticulum membrane]
   Genes: CHO2 [CHO2_KLULA]

444. phosphatidyl-N-methylethanolamine methyltransferase (1-18:1, 2-18:1), ER membrane (No1)
   S-adenosyl-L-methionine [endoplasmic reticulum membrane] + phosphatidyl-N-methylethanolamine (1-18:1, 2-18:1) [endoplasmic reticulum membrane] + 3.9683e-05 prot_Q6CV75 [cytoplasm] → H+ [endoplasmic reticulum membrane] + S-adenosyl-L-homocysteine [endoplasmic reticulum membrane] + phosphatidyl-N,N-dimethylethanolamine (1-18:1, 2-18:1) [endoplasmic reticulum membrane]
   Genes: OPI3 [Q6CV75_KLULA]

445. phosphatidyl-N,N-dimethylethanolamine methyltransferase (1-18:1, 2-18:1), ER membrane (No1)
   S-adenosyl-L-methionine [endoplasmic reticulum membrane] + phosphatidyl-N,N-dimethylethanolamine (1-18:1, 2-18:1) [endoplasmic reticulum membrane] + 3.9683e-05 prot_Q6CV75 [cytoplasm] → H+ [endoplasmic reticulum membrane] + S-adenosyl-L-homocysteine [endoplasmic reticulum membrane] + phosphatidylcholine (1-18:1, 2-18:1) [endoplasmic reticulum membrane]
   Genes: OPI3 [Q6CV75_KLULA]

446. PE methyltransferase (1-18:1, 2-18:1), ER membrane (No2)
   3.9683e-05 prot_Q6CV75 [cytoplasm] + pmet_r_2495 [endoplasmic reticulum membrane] → H+ [endoplasmic reticulum membrane] + S-adenosyl-L-homocysteine [endoplasmic reticulum membrane] + phosphatidyl-N-methylethanolamine (1-18:1, 2-18:1) [endoplasmic reticulum membrane]
   Genes: OPI3 [Q6CV75_KLULA]

447. cholinephosphotransferase (1-18:1, 2-18:1), ER membrane, EC 2.7.8.1, 2.7.8.2
   diglyceride (1-18:1, 2-18:1) + CDP-choline → H+ + CMP + phosphatidylcholine (1-18:1, 2-18:1)  (endoplasmic reticulum membrane)
   Genes: EPT1 [YHR123W] or CPT1 [Q6CIS5_KLULA]

448. CDP-diacylglycerol synthase (1-18:1, 2-18:1), ER membrane (No1)
   H+ [endoplasmic reticulum membrane] + phosphatidate (1-18:1, 2-18:1) [endoplasmic reticulum membrane] + CTP [endoplasmic reticulum membrane] + 3.1141e-05 prot_Q6CIR2 [cytoplasm] → diphosphate [endoplasmic reticulum membrane] + CDP-diacylglycerol (1-18:1, 2-18:1) [endoplasmic reticulum membrane]
   Genes: CDS1 [Q6CIR2_KLULA]

449. PS synthase (1-18:1, 2-18:1), ER membrane (No1)
   CDP-diacylglycerol (1-18:1, 2-18:1) [endoplasmic reticulum membrane] + L-serine [endoplasmic reticulum membrane] + 8.547e-07 prot_Q6CKK6 [cytoplasm] → H+ [endoplasmic reticulum membrane] + CMP [endoplasmic reticulum membrane] + phosphatidyl-L-serine (1-18:1, 2-18:1) [endoplasmic reticulum membrane]
   Genes: CHO1 [Q6CKK6_KLULA]

450. CDP-diacylglycerol synthase (1-18:1, 2-18:1), ER membrane (reversible) (No1)
   diphosphate [endoplasmic reticulum membrane] + CDP-diacylglycerol (1-18:1, 2-18:1) [endoplasmic reticulum membrane] + 3.1141e-05 prot_Q6CIR2 [cytoplasm] → H+ [endoplasmic reticulum membrane] + phosphatidate (1-18:1, 2-18:1) [endoplasmic reticulum membrane] + CTP [endoplasmic reticulum membrane]
   Genes: CDS1 [Q6CIR2_KLULA]

451. ethanolaminephosphotransferase (1-16:1, 2-16:1), ER membrane, EC 2.7.8.1, 2.7.8.2
   diglyceride (1-16:1, 2-16:1) + CDP-ethanolamine → H+ + CMP + phosphatidylethanolamine (1-16:1, 2-16:1)  (endoplasmic reticulum membrane)
   Genes: EPT1 [YHR123W]

452. PE methyltransferase (1-16:1, 2-16:1), ER membrane (arm)
   S-adenosyl-L-methionine + phosphatidylethanolamine (1-16:1, 2-16:1) → pmet_r_2489  (endoplasmic reticulum membrane)
   Genes: CHO2 [CHO2_KLULA] or OPI3 [Q6CV75_KLULA]

453. PE methyltransferase (1-16:1, 2-16:1), ER membrane (No1)
   9.7012e-06 prot_Q6CJI9 [cytoplasm] + pmet_r_2489 [endoplasmic reticulum membrane] → H+ [endoplasmic reticulum membrane] + S-adenosyl-L-homocysteine [endoplasmic reticulum membrane] + phosphatidyl-N-methylethanolamine (1-16:1, 2-16:1) [endoplasmic reticulum membrane]
   Genes: CHO2 [CHO2_KLULA]

454. phosphatidyl-N-methylethanolamine methyltransferase (1-16:1, 2-16:1), ER membrane (No1)
   S-adenosyl-L-methionine [endoplasmic reticulum membrane] + phosphatidyl-N-methylethanolamine (1-16:1, 2-16:1) [endoplasmic reticulum membrane] + 3.9683e-05 prot_Q6CV75 [cytoplasm] → H+ [endoplasmic reticulum membrane] + S-adenosyl-L-homocysteine [endoplasmic reticulum membrane] + phosphatidyl-N,N-dimethylethanolamine (1-16:1, 2-16:1) [endoplasmic reticulum membrane]
   Genes: OPI3 [Q6CV75_KLULA]

455. phosphatidyl-N,N-dimethylethanolamine methyltransferase (1-16:1, 2-16:1), ER membrane (No1)
   S-adenosyl-L-methionine [endoplasmic reticulum membrane] + phosphatidyl-N,N-dimethylethanolamine (1-16:1, 2-16:1) [endoplasmic reticulum membrane] + 3.9683e-05 prot_Q6CV75 [cytoplasm] → H+ [endoplasmic reticulum membrane] + S-adenosyl-L-homocysteine [endoplasmic reticulum membrane] + phosphatidylcholine (1-16:1, 2-16:1) [endoplasmic reticulum membrane]
   Genes: OPI3 [Q6CV75_KLULA]

456. PE methyltransferase (1-16:1, 2-16:1), ER membrane (No2)
   3.9683e-05 prot_Q6CV75 [cytoplasm] + pmet_r_2489 [endoplasmic reticulum membrane] → H+ [endoplasmic reticulum membrane] + S-adenosyl-L-homocysteine [endoplasmic reticulum membrane] + phosphatidyl-N-methylethanolamine (1-16:1, 2-16:1) [endoplasmic reticulum membrane]
   Genes: OPI3 [Q6CV75_KLULA]

457. cholinephosphotransferase (1-16:1, 2-16:1), ER membrane, EC 2.7.8.1, 2.7.8.2
   diglyceride (1-16:1, 2-16:1) + CDP-choline → H+ + CMP + phosphatidylcholine (1-16:1, 2-16:1)  (endoplasmic reticulum membrane)
   Genes: EPT1 [YHR123W] or CPT1 [Q6CIS5_KLULA]

458. 1-acyl-sn-glycerol-3-phosphate acyltransferase (1-16:1, 2-18:1), ER membrane (arm)
   oleoyl-CoA + 1-acyl-sn-glycerol 3-phosphate (16:1) → pmet_r_2335  (endoplasmic reticulum membrane)
   Genes: SLC1 [Q6CPY5_KLULA] or ALE1 [Q6CJA4_KLULA]

459. 1-acyl-sn-glycerol-3-phosphate acyltransferase (1-16:1, 2-18:1), ER membrane (No1)
   0.0037037 prot_Q6CPY5 [cytoplasm] + pmet_r_2335 [endoplasmic reticulum membrane] → coenzyme A [endoplasmic reticulum membrane] + phosphatidate (1-16:1, 2-18:1) [endoplasmic reticulum membrane]
   Genes: SLC1 [Q6CPY5_KLULA]

460. 1-acyl-sn-glycerol-3-phosphate acyltransferase (1-16:1, 2-18:1), ER membrane (No2)
   0.0037037 prot_Q6CJA4 [cytoplasm] + pmet_r_2335 [endoplasmic reticulum membrane] → coenzyme A [endoplasmic reticulum membrane] + phosphatidate (1-16:1, 2-18:1) [endoplasmic reticulum membrane]
   Genes: ALE1 [Q6CJA4_KLULA]

461. glycerol-3-phosphate acyltransferase (18:1), ER membrane, EC 2.3.1.15, 2.3.1.42
   oleoyl-CoA + glycerol 3-phosphate → coenzyme A + 1-acyl-sn-glycerol 3-phosphate (18:1)  (endoplasmic reticulum membrane)
   Genes: GPT2 [YKR067W]

462. 1-acyl-sn-glycerol-3-phosphate acyltransferase (1-18:1, 2-16:1), ER membrane, EC 2.3.1.23, 2.3.1.51
   palmitoleoyl-CoA(4-) + 1-acyl-sn-glycerol 3-phosphate (18:1) → coenzyme A + phosphatidate (1-18:1, 2-16:1)  (endoplasmic reticulum membrane)
   Genes: ALE1 [Q6CJA4_KLULA]

463. 1-acyl-sn-glycerol-3-phosphate acyltransferase (1-18:1, 2-18:1), ER membrane (arm)
   oleoyl-CoA + 1-acyl-sn-glycerol 3-phosphate (18:1) → pmet_r_2339  (endoplasmic reticulum membrane)
   Genes: SLC1 [Q6CPY5_KLULA] or ALE1 [Q6CJA4_KLULA]

464. 1-acyl-sn-glycerol-3-phosphate acyltransferase (1-18:1, 2-18:1), ER membrane (No1)
   0.0037037 prot_Q6CPY5 [cytoplasm] + pmet_r_2339 [endoplasmic reticulum membrane] → coenzyme A [endoplasmic reticulum membrane] + phosphatidate (1-18:1, 2-18:1) [endoplasmic reticulum membrane]
   Genes: SLC1 [Q6CPY5_KLULA]

465. 1-acyl-sn-glycerol-3-phosphate acyltransferase (1-18:1, 2-18:1), ER membrane (No2)
   0.0037037 prot_Q6CJA4 [cytoplasm] + pmet_r_2339 [endoplasmic reticulum membrane] → coenzyme A [endoplasmic reticulum membrane] + phosphatidate (1-18:1, 2-18:1) [endoplasmic reticulum membrane]
   Genes: ALE1 [Q6CJA4_KLULA]

466. dihydroxyacetone phosphate acyltransferase (16:1), ER membrane, EC 2.3.1.15, 2.3.1.42
   palmitoleoyl-CoA(4-) + dihydroxyacetone phosphate → coenzyme A + acylglycerone phosphate (16:1)  (endoplasmic reticulum membrane)
   Genes: SCT1 [Q6CJT4_KLULA] or GPT2 [YKR067W]

467. dihydroxyacetone phosphate acyltransferase (18:1), ER membrane, EC 2.3.1.15, 2.3.1.42
   oleoyl-CoA + dihydroxyacetone phosphate → coenzyme A + acylglycerone phosphate (18:1)  (endoplasmic reticulum membrane)
   Genes: GPT2 [YKR067W]

468. glycerol-3-phosphate acyltransferase (16:0), lipid particle, EC 2.3.1.15, 2.3.1.42
   glycerol 3-phosphate + palmitoyl-CoA → coenzyme A + 1-acyl-sn-glycerol 3-phosphate (16:0)  (lipid particle)
   Genes: GPT2 [YKR067W]